Inositol phosphate metabolism - Staphylococcus argenteus
KEGG pathway suh00562
Organism: Staphylococcus argenteus (Prokaryotes > Bacteria > Bacilli > Staphylococcus)
The steps and any description are KEGG's general ones. This genome's genes are matched to them by orthology.
Class: Metabolism > Carbohydrate metabolism

Reactions:
1D-myo-Inositol 3-phosphate => myo-Inositol. 1D-myo-Inositol 3-phosphate + H2O <=> myo-Inositol + Orthophosphate (R01187, EC 3.1.3.25). Catalysed by myo-inositol-1(or 4)-monophosphatase: SAMSHR1132_09540, SAMSHR1132_21360.
1-Phosphatidyl-D-myo-inositol => Inositol 1-phosphate. 1-Phosphatidyl-D-myo-inositol + H2O <=> Inositol 1-phosphate + 1,2-Diacyl-sn-glycerol (R03332, EC 3.1.4.3, 4.6.1.13). Catalysed by phospholipase C: SAMSHR1132_17840; 1-phosphatidylinositol phosphodiesterase: SAMSHR1132_00710.
Inositol 1-phosphate => myo-Inositol. Inositol 1-phosphate + H2O <=> myo-Inositol + Orthophosphate (R01185, EC 3.1.3.25). Catalysed by myo-inositol-1(or 4)-monophosphatase: SAMSHR1132_09540, SAMSHR1132_21360.
Glycerone phosphate => D-Glyceraldehyde 3-phosphate. D-Glyceraldehyde 3-phosphate <=> Glycerone phosphate (R01015, EC 5.3.1.1). Catalysed by triosephosphate isomerase (TIM): SAMSHR1132_07200.
myo-Inositol 4-phosphate => myo-Inositol. myo-Inositol 4-phosphate + H2O <=> myo-Inositol + Orthophosphate (R01186, EC 3.1.3.25). Catalysed by myo-inositol-1(or 4)-monophosphatase: SAMSHR1132_09540, SAMSHR1132_21360.
